# Novobiocin biosynthesis - Corynebacterium rouxii
KEGG pathway crf00401
Organism: Corynebacterium rouxii (Prokaryotes > Bacteria > Actinomycetota > Corynebacterium)
Genes are placed on KEGG's reference pathway by orthology. The organism may not use every step.
Only part of this genome's gene assignments is listed here.
Class: Metabolism > Biosynthesis of other secondary metabolites

Reactions:
L-Tyrosine <=> 3-(4-Hydroxyphenyl)pyruvate. L-Tyrosine + 2-Oxoglutarate <=> 3-(4-Hydroxyphenyl)pyruvate + L-Glutamate (R00734, EC 2.6.1.9). Catalysed by histidinol-phosphate aminotransferase: FRC0190_00183, FRC0190_01589, FRC0190_01702.
Prephenate => 3-(4-Hydroxyphenyl)pyruvate. Prephenate + NAD+ <=> 3-(4-Hydroxyphenyl)pyruvate + CO2 + NADH + H+ (R01728, EC 1.3.1.12). Catalysed by prephenate dehydrogenase: FRC0190_00247.
